Lysine biosynthesis II

Organism: Lathyrus sativus
Source: Plant Reactome R-LST-1119283; GO: obsolete L-lysine biosynthetic process via diaminopimelate and L-2-acetamido-6-oxoheptanedioate (GO:0033360)

Inferred computationally, by protein orthology, from the curated rice pathway; names of forms and residue numbers follow that pathway's proteins.

Parent pathway: Amino acid biosynthesis

Steps, following the curated links (steps without a link are placed after those that make their inputs):

Step 1. aspartate kinase
Inputs: L-Asp + ATP
Outputs: L-aspartyl-4-phosphate + ADP
Takes place in: cytosol
Catalysed by: aspartate kinase, aspartate kinase activity (EC 2.7.2.4)
Where:
  L-Asp = L-aspartate(1-)
  L-aspartyl-4-phosphate = 4-phospho-L-aspartic acid
  aspartate kinase = any of gene-LATHSAT_LOCUS11541, Homologues of bifunctional aspartokinase/homoserine dehydrogenase (LOC_OS08G25390.1)
  Homologues of bifunctional aspartokinase/homoserine dehydrogenase (LOC_OS08G25390.1) = any of gene-LATHSAT_LOCUS30465, gene-LATHSAT_LOCUS20200
Followed by: step 2
Leads on, in another pathway, to: aspartate-semialdehyde dehydrogenase plastidic (in Lysine biosynthesis VI)

Step 2. aspartate-semialdehyde dehydrogenase
Inputs: L-aspartyl-4-phosphate + NADPH + H+
Outputs: L-aspartate-semialdehyde + NADP+ + Pi
Takes place in: cytosol
Catalysed by: aspartate-semialdehyde dehydrogenase, aspartate-semialdehyde dehydrogenase (NADP+) activity (EC 1.2.1.11)
Where:
  L-aspartate-semialdehyde = L-aspartic 4-semialdehyde
  aspartate-semialdehyde dehydrogenase = any of gene-LATHSAT_LOCUS23601, gene-LATHSAT_LOCUS31587
Followed by: step 3
Leads on, in another pathway, to: homoserine dehydrogenase (in Homoserine biosynthesis)

Step 3. dihydrodipicolinate synthase
Inputs: L-aspartate-semialdehyde + PYR
Outputs: L-2,3-dihydrodipicolinate + 2 H2O
Takes place in: cytosol
Catalysed by: Homologues of dihydrodipicolinate synthase (LOC_OS04G48540.1), 4-hydroxy-tetrahydrodipicolinate synthase activity (EC 4.3.3.7)
Where:
  PYR = pyruvate
  L-2,3-dihydrodipicolinate = (S)-2,3-dihydrodipicolinic acid
  Homologues of dihydrodipicolinate synthase (LOC_OS04G48540.1) = any of gene-LATHSAT_LOCUS14612, gene-LATHSAT_LOCUS14614, gene-LATHSAT_LOCUS15446, gene-LATHSAT_LOCUS29275, gene-LATHSAT_LOCUS14613, gene-LATHSAT_LOCUS11089
Followed by: step 4
Leads on, in another pathway, to: dihydrodipicolinate reductase plastidic (in Lysine biosynthesis VI)

Step 4. dihydrodipicolinate reductase
Inputs: L-2,3-dihydrodipicolinate + NAD(P)H + H+
Outputs: tetrahydrodipicolinate + NAD(P)+
Takes place in: cytosol
Catalysed by: dihydrodipicolinate reductase, 4-hydroxy-tetrahydrodipicolinate reductase activity (EC 1.17.1.8)
Where:
  NAD(P)H = any of NADH, NADPH
  tetrahydrodipicolinate = (S)-2,3,4,5-tetrahydrodipicolinate(2-)
  NAD(P)+ = any of NAD+, NADP+
  dihydrodipicolinate reductase = any of gene-LATHSAT_LOCUS25997, gene-LATHSAT_LOCUS23601, gene-LATHSAT_LOCUS15844, gene-LATHSAT_LOCUS22261, Homologues of glyceraldehyde-3-phosphate dehydrogenase (LOC_OS04G40950.1), Homologues of glyceraldehyde-3-phosphate dehydrogenase (LOC_OS06G45590.1), Homologues of glyceraldehyde-3-phosphate dehydrogenase (LOC_OS08G03290.1)
  Homologues of glyceraldehyde-3-phosphate dehydrogenase (LOC_OS04G40950.1) = any of gene-LATHSAT_LOCUS2808, gene-LATHSAT_LOCUS20280, gene-LATHSAT_LOCUS16376
  Homologues of glyceraldehyde-3-phosphate dehydrogenase (LOC_OS06G45590.1) = any of gene-LATHSAT_LOCUS4208, gene-LATHSAT_LOCUS15369
  Homologues of glyceraldehyde-3-phosphate dehydrogenase (LOC_OS08G03290.1) = any of gene-LATHSAT_LOCUS2808, gene-LATHSAT_LOCUS20280, gene-LATHSAT_LOCUS16376
Leads on, in another pathway, to: diaminopimelate aminotransferase plastidic (in Lysine biosynthesis VI)

Step 5. diaminopimelate decarboxylase
Inputs: meso-diaminopimelate
Outputs: CO2 + L-Lys
Takes place in: cytosol
Catalysed by: gene-LATHSAT_LOCUS9074, diaminopimelate decarboxylase activity (EC 4.1.1.20)
Where:
  meso-diaminopimelate = meso-2,6-diaminopimelic acid
  L-Lys = L-lysinium(1+)

Genes (20): gene-LATHSAT_LOCUS11089, gene-LATHSAT_LOCUS11541, gene-LATHSAT_LOCUS14612, gene-LATHSAT_LOCUS14613, gene-LATHSAT_LOCUS14614, gene-LATHSAT_LOCUS15369, gene-LATHSAT_LOCUS15446, gene-LATHSAT_LOCUS15844, gene-LATHSAT_LOCUS16376, gene-LATHSAT_LOCUS20200, gene-LATHSAT_LOCUS20280, gene-LATHSAT_LOCUS22261, gene-LATHSAT_LOCUS23601, gene-LATHSAT_LOCUS25997, gene-LATHSAT_LOCUS2808, gene-LATHSAT_LOCUS29275, gene-LATHSAT_LOCUS30465, gene-LATHSAT_LOCUS31587, gene-LATHSAT_LOCUS4208, gene-LATHSAT_LOCUS9074